Regulon: Kaladp0040s0059 targets (part 2 of 2)
Species: Kalanchoe laxiflora
Database: PlantRegMap
Method: promoter scan with the factor's binding motif, no further support

Genes with the motif in their promoter, continued:
Kaladp0055s0103, Kaladp0055s0110, Kaladp0055s0113, Kaladp0055s0124, Kaladp0055s0125, Kaladp0055s0126, Kaladp0055s0161, Kaladp0055s0162, Kaladp0055s0164, Kaladp0055s0178, Kaladp0055s0179, Kaladp0055s0181, Kaladp0055s0198, Kaladp0055s0208, Kaladp0055s0229, Kaladp0055s0230, Kaladp0055s0245, Kaladp0055s0256, Kaladp0055s0282, Kaladp0055s0285, Kaladp0055s0291, Kaladp0055s0292, Kaladp0055s0295, Kaladp0055s0297, Kaladp0055s0298,
Kaladp0055s0304, Kaladp0055s0315, Kaladp0055s0316, Kaladp0055s0321, Kaladp0055s0325, Kaladp0055s0327, Kaladp0055s0336, Kaladp0055s0343, Kaladp0055s0351, Kaladp0055s0360, Kaladp0055s0366, Kaladp0055s0370, Kaladp0055s0373, Kaladp0055s0377, Kaladp0055s0378, Kaladp0055s0379, Kaladp0055s0380, Kaladp0055s0383, Kaladp0055s0385, Kaladp0055s0411, Kaladp0055s0421, Kaladp0055s0424, Kaladp0055s0425, Kaladp0055s0438, Kaladp0055s0439,
Kaladp0055s0444, Kaladp0055s0462, Kaladp0055s0464, Kaladp0055s0471, Kaladp0055s0483, Kaladp0055s0499, Kaladp0055s0501, Kaladp0055s0518, Kaladp0055s0519, Kaladp0055s0530, Kaladp0055s0544, Kaladp0055s0556, Kaladp0055s0560, Kaladp0056s0025, Kaladp0056s0038, Kaladp0056s0042, Kaladp0056s0049, Kaladp0056s0051, Kaladp0056s0056, Kaladp0056s0069, Kaladp0056s0083, Kaladp0056s0088, Kaladp0056s0099, Kaladp0056s0103, Kaladp0056s0115,
Kaladp0056s0151, Kaladp0057s0017, Kaladp0057s0027, Kaladp0057s0030, Kaladp0057s0049, Kaladp0057s0072, Kaladp0057s0084, Kaladp0057s0086, Kaladp0057s0091, Kaladp0057s0100, Kaladp0057s0101, Kaladp0057s0102, Kaladp0057s0107, Kaladp0057s0119, Kaladp0057s0121, Kaladp0057s0142, Kaladp0057s0149, Kaladp0057s0150, Kaladp0058s0010, Kaladp0058s0014, Kaladp0058s0016, Kaladp0058s0017, Kaladp0058s0018, Kaladp0058s0024, Kaladp0058s0034,
Kaladp0058s0035, Kaladp0058s0036, Kaladp0058s0038, Kaladp0058s0043, Kaladp0058s0044, Kaladp0058s0048, Kaladp0058s0062, Kaladp0058s0076, Kaladp0058s0077, Kaladp0058s0088, Kaladp0058s0089, Kaladp0058s0092, Kaladp0058s0107, Kaladp0058s0114, Kaladp0058s0120, Kaladp0058s0125, Kaladp0058s0133, Kaladp0058s0134, Kaladp0058s0136, Kaladp0058s0138, Kaladp0058s0140, Kaladp0058s0141, Kaladp0058s0143, Kaladp0058s0144, Kaladp0058s0151,
Kaladp0058s0163, Kaladp0058s0166, Kaladp0058s0167, Kaladp0058s0181, Kaladp0058s0185, Kaladp0058s0212, Kaladp0058s0218, Kaladp0058s0222, Kaladp0058s0232, Kaladp0058s0233, Kaladp0058s0234, Kaladp0058s0250, Kaladp0058s0259, Kaladp0058s0260, Kaladp0058s0267, Kaladp0058s0269, Kaladp0058s0276, Kaladp0058s0289, Kaladp0058s0291, Kaladp0058s0294, Kaladp0058s0297, Kaladp0058s0299, Kaladp0058s0309, Kaladp0058s0312, Kaladp0058s0316,
Kaladp0058s0318, Kaladp0058s0320, Kaladp0058s0321, Kaladp0058s0322, Kaladp0058s0327, Kaladp0058s0362, Kaladp0058s0364, Kaladp0058s0366, Kaladp0058s0373, Kaladp0058s0374, Kaladp0058s0391, Kaladp0058s0393, Kaladp0058s0394, Kaladp0058s0395, Kaladp0058s0407, Kaladp0058s0415, Kaladp0058s0418, Kaladp0058s0427, Kaladp0058s0430, Kaladp0058s0437, Kaladp0058s0450, Kaladp0058s0475, Kaladp0058s0501, Kaladp0058s0524, Kaladp0058s0572,
Kaladp0058s0575, Kaladp0058s0580, Kaladp0058s0595, Kaladp0058s0607, Kaladp0058s0621, Kaladp0058s0634, Kaladp0058s0657, Kaladp0058s0658, Kaladp0058s0660, Kaladp0059s0013, Kaladp0059s0015, Kaladp0059s0025, Kaladp0059s0034, Kaladp0059s0035, Kaladp0059s0047, Kaladp0059s0049, Kaladp0059s0070, Kaladp0059s0071, Kaladp0059s0072, Kaladp0059s0079, Kaladp0059s0085, Kaladp0059s0098, Kaladp0059s0100, Kaladp0059s0112, Kaladp0059s0115,
Kaladp0059s0127, Kaladp0059s0138, Kaladp0059s0150, Kaladp0059s0161, Kaladp0059s0186, Kaladp0059s0190, Kaladp0059s0218, Kaladp0059s0222, Kaladp0059s0235, Kaladp0059s0240, Kaladp0059s0259, Kaladp0059s0272, Kaladp0059s0274, Kaladp0059s0275, Kaladp0059s0307, Kaladp0059s0312, Kaladp0059s0330, Kaladp0059s0331, Kaladp0059s0340, Kaladp0059s0344, Kaladp0060s0001, Kaladp0060s0064, Kaladp0060s0092, Kaladp0060s0094, Kaladp0060s0145,
Kaladp0060s0167, Kaladp0060s0168, Kaladp0060s0172, Kaladp0060s0174, Kaladp0060s0178, Kaladp0060s0181, Kaladp0060s0183, Kaladp0060s0184, Kaladp0060s0200, Kaladp0060s0204, Kaladp0060s0208, Kaladp0060s0215, Kaladp0060s0230, Kaladp0060s0231, Kaladp0060s0249, Kaladp0060s0256, Kaladp0060s0269, Kaladp0060s0274, Kaladp0060s0282, Kaladp0060s0283, Kaladp0060s0292, Kaladp0060s0305, Kaladp0060s0312, Kaladp0060s0313, Kaladp0060s0315,
Kaladp0060s0316, Kaladp0060s0340, Kaladp0060s0341, Kaladp0060s0343, Kaladp0060s0350, Kaladp0060s0351, Kaladp0060s0356, Kaladp0060s0361, Kaladp0060s0366, Kaladp0060s0381, Kaladp0060s0391, Kaladp0060s0409, Kaladp0060s0417, Kaladp0060s0421, Kaladp0060s0435, Kaladp0060s0436, Kaladp0060s0445, Kaladp0060s0461, Kaladp0060s0491, Kaladp0060s0492, Kaladp0060s0503, Kaladp0061s0006, Kaladp0061s0008, Kaladp0061s0017, Kaladp0061s0034,
Kaladp0061s0037, Kaladp0061s0040, Kaladp0061s0044, Kaladp0061s0055, Kaladp0061s0074, Kaladp0061s0080, Kaladp0061s0102, Kaladp0061s0119, Kaladp0061s0126, Kaladp0061s0127, Kaladp0061s0128, Kaladp0061s0139, Kaladp0061s0145, Kaladp0061s0150, Kaladp0061s0160, Kaladp0061s0171, Kaladp0061s0181, Kaladp0062s0017, Kaladp0062s0021, Kaladp0062s0030, Kaladp0062s0064, Kaladp0062s0068, Kaladp0062s0078, Kaladp0062s0090, Kaladp0062s0092,
Kaladp0062s0105, Kaladp0062s0115, Kaladp0062s0132, Kaladp0062s0134, Kaladp0062s0149, Kaladp0062s0153, Kaladp0062s0156, Kaladp0062s0162, Kaladp0062s0172, Kaladp0062s0173, Kaladp0062s0175, Kaladp0062s0187, Kaladp0062s0190, Kaladp0062s0202, Kaladp0062s0208, Kaladp0062s0220, Kaladp0062s0234, Kaladp0062s0241, Kaladp0062s0243, Kaladp0063s0004, Kaladp0063s0015, Kaladp0063s0018, Kaladp0063s0019, Kaladp0064s0002, Kaladp0064s0017,
Kaladp0064s0020, Kaladp0064s0032, Kaladp0064s0042, Kaladp0064s0054, Kaladp0064s0066, Kaladp0064s0085, Kaladp0064s0088, Kaladp0064s0096, Kaladp0064s0105, Kaladp0064s0119, Kaladp0064s0126, Kaladp0064s0134, Kaladp0064s0147, Kaladp0064s0153, Kaladp0064s0154, Kaladp0064s0171, Kaladp0065s0011, Kaladp0065s0020, Kaladp0065s0039, Kaladp0065s0050, Kaladp0065s0056, Kaladp0066s0001, Kaladp0066s0016, Kaladp0066s0019, Kaladp0066s0032,
Kaladp0066s0033, Kaladp0066s0039, Kaladp0066s0044, Kaladp0066s0055, Kaladp0066s0068, Kaladp0066s0070, Kaladp0066s0088, Kaladp0066s0099, Kaladp0066s0112, Kaladp0066s0116, Kaladp0067s0010, Kaladp0067s0021, Kaladp0067s0030, Kaladp0067s0035, Kaladp0067s0041, Kaladp0067s0047, Kaladp0067s0048, Kaladp0067s0090, Kaladp0067s0092, Kaladp0067s0094, Kaladp0067s0095, Kaladp0067s0096, Kaladp0067s0097, Kaladp0067s0101, Kaladp0067s0145,
Kaladp0067s0154, Kaladp0067s0160, Kaladp0067s0166, Kaladp0067s0172, Kaladp0067s0176, Kaladp0067s0183, Kaladp0067s0196, Kaladp0067s0209, Kaladp0067s0212, Kaladp0067s0220, Kaladp0067s0247, Kaladp0067s0296, Kaladp0068s0005, Kaladp0068s0006, Kaladp0068s0027, Kaladp0068s0037, Kaladp0068s0044, Kaladp0068s0063, Kaladp0068s0069, Kaladp0068s0070, Kaladp0068s0078, Kaladp0068s0088, Kaladp0068s0098, Kaladp0068s0107, Kaladp0068s0109,
Kaladp0068s0110, Kaladp0068s0122, Kaladp0068s0125, Kaladp0068s0128, Kaladp0068s0133, Kaladp0068s0141, Kaladp0068s0143, Kaladp0068s0144, Kaladp0068s0149, Kaladp0068s0158, Kaladp0068s0178, Kaladp0068s0191, Kaladp0068s0194, Kaladp0068s0210, Kaladp0068s0215, Kaladp0068s0243, Kaladp0068s0244, Kaladp0068s0254, Kaladp0068s0259, Kaladp0068s0262, Kaladp0068s0268, Kaladp0068s0270, Kaladp0068s0271, Kaladp0068s0278, Kaladp0068s0312,
Kaladp0068s0353, Kaladp0068s0367, Kaladp0069s0026, Kaladp0069s0034, Kaladp0069s0040, Kaladp0069s0044, Kaladp0069s0047, Kaladp0069s0056, Kaladp0069s0067, Kaladp0069s0103, Kaladp0069s0105, Kaladp0069s0109, Kaladp0069s0111, Kaladp0069s0113, Kaladp0070s0032, Kaladp0070s0035, Kaladp0070s0039, Kaladp0070s0041, Kaladp0070s0058, Kaladp0070s0098, Kaladp0070s0103, Kaladp0070s0110, Kaladp0070s0115, Kaladp0070s0120, Kaladp0070s0127,
Kaladp0070s0128, Kaladp0070s0146, Kaladp0070s0148, Kaladp0070s0151, Kaladp0070s0182, Kaladp0071s0009, Kaladp0071s0014, Kaladp0071s0015, Kaladp0071s0024, Kaladp0071s0029, Kaladp0071s0030, Kaladp0071s0035, Kaladp0071s0036, Kaladp0071s0037, Kaladp0071s0051, Kaladp0071s0054, Kaladp0071s0086, Kaladp0071s0089, Kaladp0071s0115, Kaladp0071s0122, Kaladp0071s0131, Kaladp0071s0146, Kaladp0071s0147, Kaladp0071s0148, Kaladp0071s0169,
Kaladp0071s0184, Kaladp0071s0194, Kaladp0071s0205, Kaladp0071s0225, Kaladp0071s0231, Kaladp0071s0232, Kaladp0071s0254, Kaladp0071s0259, Kaladp0071s0283, Kaladp0071s0317, Kaladp0071s0320, Kaladp0071s0328, Kaladp0071s0333, Kaladp0071s0355, Kaladp0071s0359, Kaladp0071s0381, Kaladp0071s0400, Kaladp0071s0410, Kaladp0071s0412, Kaladp0071s0417, Kaladp0071s0422, Kaladp0071s0424, Kaladp0072s0006, Kaladp0072s0018, Kaladp0072s0041,
Kaladp0072s0059, Kaladp0072s0061, Kaladp0072s0068, Kaladp0072s0082, Kaladp0073s0005, Kaladp0073s0007, Kaladp0073s0016, Kaladp0073s0025, Kaladp0073s0048, Kaladp0073s0049, Kaladp0073s0052, Kaladp0073s0072, Kaladp0073s0084, Kaladp0073s0108, Kaladp0073s0122, Kaladp0073s0140, Kaladp0074s0036, Kaladp0074s0055, Kaladp0074s0058, Kaladp0074s0060, Kaladp0074s0061, Kaladp0074s0065, Kaladp0074s0072, Kaladp0075s0017, Kaladp0075s0021,
Kaladp0075s0042, Kaladp0075s0043, Kaladp0075s0051, Kaladp0075s0061, Kaladp0075s0070, Kaladp0076s0007, Kaladp0076s0029, Kaladp0076s0030, Kaladp0076s0036, Kaladp0076s0045, Kaladp0076s0048, Kaladp0076s0062, Kaladp0076s0083, Kaladp0076s0098, Kaladp0076s0099, Kaladp0076s0116, Kaladp0076s0118, Kaladp0076s0121, Kaladp0076s0136, Kaladp0076s0161, Kaladp0076s0167, Kaladp0076s0180, Kaladp0076s0196, Kaladp0076s0236, Kaladp0076s0247,
Kaladp0076s0251, Kaladp0076s0264, Kaladp0076s0279, Kaladp0076s0283, Kaladp0076s0285, Kaladp0076s0288, Kaladp0076s0294, Kaladp0076s0339, Kaladp0076s0345, Kaladp0076s0363, Kaladp0076s0367, Kaladp0076s0379, Kaladp0076s0383, Kaladp0076s0409, Kaladp0076s0410, Kaladp0076s0417, Kaladp0076s0418, Kaladp0076s0419, Kaladp0078s0007, Kaladp0078s0010, Kaladp0078s0018, Kaladp0078s0022, Kaladp0078s0026, Kaladp0079s0003, Kaladp0079s0017,
Kaladp0079s0018, Kaladp0079s0022, Kaladp0079s0023, Kaladp0079s0024, Kaladp0079s0026, Kaladp0079s0052, Kaladp0079s0053, Kaladp0079s0065, Kaladp0079s0088, Kaladp0079s0096, Kaladp0079s0123, Kaladp0079s0124, Kaladp0079s0139, Kaladp0079s0149, Kaladp0079s0154, Kaladp0079s0159, Kaladp0079s0161, Kaladp0079s0193, Kaladp0080s0003, Kaladp0080s0005, Kaladp0080s0007, Kaladp0080s0014, Kaladp0080s0017, Kaladp0080s0018, Kaladp0080s0045,
Kaladp0080s0058, Kaladp0080s0062, Kaladp0080s0066, Kaladp0080s0076, Kaladp0080s0078, Kaladp0080s0083, Kaladp0080s0093, Kaladp0080s0094, Kaladp0080s0100, Kaladp0080s0102, Kaladp0080s0111, Kaladp0080s0113, Kaladp0080s0122, Kaladp0080s0125, Kaladp0080s0131, Kaladp0080s0143, Kaladp0080s0162, Kaladp0081s0007, Kaladp0081s0008, Kaladp0081s0042, Kaladp0081s0043, Kaladp0081s0047, Kaladp0081s0051, Kaladp0081s0059, Kaladp0081s0090,
Kaladp0081s0091, Kaladp0081s0092, Kaladp0081s0102, Kaladp0081s0104, Kaladp0081s0132, Kaladp0081s0136, Kaladp0081s0141, Kaladp0081s0146, Kaladp0081s0155, Kaladp0081s0156, Kaladp0081s0159, Kaladp0081s0172, Kaladp0081s0174, Kaladp0081s0187, Kaladp0081s0189, Kaladp0081s0194, Kaladp0081s0211, Kaladp0081s0224, Kaladp0081s0235, Kaladp0081s0236, Kaladp0081s0243, Kaladp0081s0250, Kaladp0081s0259, Kaladp0081s0267, Kaladp0081s0273,
Kaladp0081s0296, Kaladp0081s0303, Kaladp0081s0304, Kaladp0081s0305, Kaladp0081s0306, Kaladp0081s0308, Kaladp0081s0312, Kaladp0081s0315, Kaladp0081s0323, Kaladp0081s0329, Kaladp0081s0331, Kaladp0081s0335, Kaladp0081s0336, Kaladp0081s0341, Kaladp0081s0355, Kaladp0081s0356, Kaladp0081s0357, Kaladp0081s0358, Kaladp0081s0367, Kaladp0081s0373, Kaladp0081s0380, Kaladp0081s0385, Kaladp0081s0386, Kaladp0081s0391, Kaladp0081s0413,
Kaladp0082s0025, Kaladp0082s0034, Kaladp0082s0051, Kaladp0082s0055, Kaladp0082s0103, Kaladp0082s0110, Kaladp0082s0140, Kaladp0082s0147, Kaladp0082s0151, Kaladp0082s0161, Kaladp0082s0191, Kaladp0082s0198, Kaladp0082s0206, Kaladp0083s0009, Kaladp0083s0021, Kaladp0083s0039, Kaladp0083s0041, Kaladp0083s0047, Kaladp0083s0070, Kaladp0083s0076, Kaladp0083s0089, Kaladp0084s0011, Kaladp0084s0020, Kaladp0084s0046, Kaladp0084s0070,
Kaladp0084s0075, Kaladp0084s0091, Kaladp0084s0094, Kaladp0084s0098, Kaladp0084s0099, Kaladp0084s0102, Kaladp0085s0042, Kaladp0085s0049, Kaladp0085s0086, Kaladp0085s0106, Kaladp0085s0113, Kaladp0085s0121, Kaladp0085s0122, Kaladp0086s0022, Kaladp0086s0031, Kaladp0086s0034, Kaladp0086s0035, Kaladp0086s0043, Kaladp0086s0045, Kaladp0086s0052, Kaladp0086s0056, Kaladp0086s0061, Kaladp0087s0005, Kaladp0087s0022, Kaladp0087s0030,
Kaladp0087s0038, Kaladp0087s0054, Kaladp0087s0058, Kaladp0087s0073, Kaladp0087s0085, Kaladp0087s0088, Kaladp0087s0106, Kaladp0087s0141, Kaladp0087s0150, Kaladp0087s0162, Kaladp0087s0181, Kaladp0088s0010, Kaladp0088s0020, Kaladp0088s0023, Kaladp0088s0056, Kaladp0088s0062, Kaladp0088s0076, Kaladp0088s0102, Kaladp0088s0109, Kaladp0088s0110, Kaladp0088s0119, Kaladp0089s0010, Kaladp0089s0038, Kaladp0089s0042, Kaladp0089s0044,
Kaladp0089s0045, Kaladp0089s0054, Kaladp0089s0063, Kaladp0089s0071, Kaladp0089s0074, Kaladp0089s0075, Kaladp0089s0099, Kaladp0089s0107, Kaladp0089s0114, Kaladp0089s0131, Kaladp0089s0136, Kaladp0090s0036, Kaladp0090s0045, Kaladp0090s0046, Kaladp0090s0059, Kaladp0090s0068, Kaladp0090s0077, Kaladp0090s0081, Kaladp0090s0085, Kaladp0090s0087, Kaladp0091s0015, Kaladp0091s0052, Kaladp0091s0076, Kaladp0091s0097, Kaladp0091s0104,
Kaladp0091s0107, Kaladp0091s0119, Kaladp0091s0123, Kaladp0091s0127, Kaladp0091s0135, Kaladp0091s0143, Kaladp0091s0151, Kaladp0091s0169, Kaladp0091s0171, Kaladp0091s0184, Kaladp0092s0011, Kaladp0092s0017, Kaladp0092s0023, Kaladp0092s0024, Kaladp0092s0025, Kaladp0092s0036, Kaladp0092s0070, Kaladp0092s0074, Kaladp0092s0078, Kaladp0092s0079, Kaladp0092s0080, Kaladp0092s0081, Kaladp0092s0085, Kaladp0092s0089, Kaladp0092s0093,
Kaladp0092s0094, Kaladp0092s0101, Kaladp0092s0110, Kaladp0092s0133, Kaladp0092s0157, Kaladp0092s0168, Kaladp0092s0169, Kaladp0092s0197, Kaladp0092s0204, Kaladp0092s0208, Kaladp0092s0211, Kaladp0092s0220, Kaladp0092s0221, Kaladp0093s0001, Kaladp0093s0005, Kaladp0093s0013, Kaladp0093s0015, Kaladp0093s0023, Kaladp0093s0031, Kaladp0093s0032, Kaladp0093s0039, Kaladp0093s0041, Kaladp0093s0049, Kaladp0093s0059, Kaladp0093s0060,
Kaladp0093s0071, Kaladp0093s0111, Kaladp0093s0121, Kaladp0093s0159, Kaladp0093s0163, Kaladp0093s0188, Kaladp0094s0007, Kaladp0094s0017, Kaladp0094s0058, Kaladp0094s0064, Kaladp0094s0073, Kaladp0094s0078, Kaladp0094s0083, Kaladp0094s0099, Kaladp0094s0106, Kaladp0094s0113, Kaladp0094s0145, Kaladp0095s0013, Kaladp0095s0024, Kaladp0095s0036, Kaladp0095s0040, Kaladp0095s0053, Kaladp0095s0065, Kaladp0095s0066, Kaladp0095s0092,
Kaladp0095s0097, Kaladp0095s0098, Kaladp0095s0102, Kaladp0095s0122, Kaladp0095s0124, Kaladp0095s0136, Kaladp0095s0142, Kaladp0095s0150, Kaladp0095s0153, Kaladp0095s0163, Kaladp0095s0164, Kaladp0095s0169, Kaladp0095s0178, Kaladp0095s0188, Kaladp0095s0197, Kaladp0095s0208, Kaladp0095s0214, Kaladp0095s0215, Kaladp0095s0228, Kaladp0095s0231, Kaladp0095s0235, Kaladp0095s0242, Kaladp0095s0251, Kaladp0095s0252, Kaladp0095s0267,
Kaladp0095s0283, Kaladp0095s0293, Kaladp0095s0296, Kaladp0095s0303, Kaladp0095s0305, Kaladp0095s0318, Kaladp0095s0325, Kaladp0095s0337, Kaladp0095s0342, Kaladp0095s0343, Kaladp0095s0345, Kaladp0095s0359, Kaladp0095s0360, Kaladp0095s0391, Kaladp0095s0392, Kaladp0095s0395, Kaladp0095s0401, Kaladp0095s0404, Kaladp0095s0407, Kaladp0095s0414, Kaladp0095s0424, Kaladp0095s0429, Kaladp0095s0433, Kaladp0095s0456, Kaladp0095s0460,
Kaladp0095s0463, Kaladp0095s0466, Kaladp0095s0470, Kaladp0095s0471, Kaladp0095s0482, Kaladp0095s0484, Kaladp0095s0496, Kaladp0095s0510, Kaladp0095s0515, Kaladp0095s0566, Kaladp0095s0581, Kaladp0095s0584, Kaladp0095s0604, Kaladp0095s0609, Kaladp0095s0614, Kaladp0095s0623, Kaladp0095s0625, Kaladp0095s0628, Kaladp0095s0635, Kaladp0095s0654, Kaladp0095s0657, Kaladp0095s0659, Kaladp0095s0661, Kaladp0095s0665, Kaladp0095s0671,
Kaladp0095s0680, Kaladp0095s0699, Kaladp0095s0703, Kaladp0095s0708, Kaladp0095s0709, Kaladp0095s0724, Kaladp0095s0725, Kaladp0095s0734, Kaladp0095s0742, Kaladp0095s0745, Kaladp0095s0746, Kaladp0095s0773, Kaladp0095s0785, Kaladp0095s0789, Kaladp0095s0793, Kaladp0095s0795, Kaladp0095s0796, Kaladp0095s0797, Kaladp0095s0804, Kaladp0095s0811, Kaladp0095s0816, Kaladp0095s0821, Kaladp0095s0825, Kaladp0095s0829, Kaladp0095s0836,
Kaladp0095s0850, Kaladp0095s0857, Kaladp0096s0018, Kaladp0096s0019, Kaladp0096s0056, Kaladp0096s0061, Kaladp0096s0077, Kaladp0096s0079, Kaladp0096s0084, Kaladp0096s0085, Kaladp0096s0103, Kaladp0096s0104, Kaladp0096s0105, Kaladp0096s0111, Kaladp0096s0114, Kaladp0096s0126, Kaladp0096s0128, Kaladp0096s0159, Kaladp0096s0162, Kaladp0097s0002, Kaladp0098s0003, Kaladp0098s0013, Kaladp0098s0014, Kaladp0098s0026, Kaladp0098s0044,
Kaladp0098s0045, Kaladp0098s0047, Kaladp0098s0054, Kaladp0098s0078, Kaladp0098s0082, Kaladp0098s0083, Kaladp0098s0085, Kaladp0098s0119, Kaladp0098s0147, Kaladp0098s0148, Kaladp0098s0151, Kaladp0098s0156, Kaladp0098s0160, Kaladp0098s0161, Kaladp0098s0165, Kaladp0098s0182, Kaladp0098s0188, Kaladp0098s0192, Kaladp0098s0206, Kaladp0098s0208, Kaladp0098s0219, Kaladp0098s0221, Kaladp0098s0223, Kaladp0098s0241, Kaladp0098s0254,
Kaladp0098s0273, Kaladp0098s0274, Kaladp0098s0275, Kaladp0099s0002, Kaladp0099s0005, Kaladp0099s0015, Kaladp0099s0070, Kaladp0099s0074, Kaladp0099s0132, Kaladp0099s0134, Kaladp0099s0137, Kaladp0100s0010, Kaladp0100s0034, Kaladp0100s0036, Kaladp0100s0038, Kaladp0100s0045, Kaladp0100s0048, Kaladp0100s0050, Kaladp0100s0072, Kaladp0100s0075, Kaladp0100s0084, Kaladp0100s0093, Kaladp0100s0094, Kaladp0101s0015, Kaladp0101s0016,
Kaladp0101s0018, Kaladp0101s0025, Kaladp0101s0027, Kaladp0101s0030, Kaladp0101s0036, Kaladp0101s0043, Kaladp0101s0048, Kaladp0101s0061, Kaladp0101s0069, Kaladp0101s0070, Kaladp0101s0078, Kaladp0101s0079, Kaladp0101s0092, Kaladp0101s0096, Kaladp0101s0118, Kaladp0101s0119, Kaladp0101s0121, Kaladp0101s0132, Kaladp0101s0134, Kaladp0101s0135, Kaladp0101s0165, Kaladp0101s0204, Kaladp0101s0250, Kaladp0101s0252, Kaladp0101s0254,
Kaladp0101s0261, Kaladp0101s0268, Kaladp0101s0272, Kaladp0101s0280, Kaladp0101s0281, Kaladp0101s0283, Kaladp0101s0284, Kaladp0101s0285, Kaladp0101s0291, Kaladp0101s0294, Kaladp0101s0295, Kaladp0101s0296, Kaladp0101s0319, Kaladp0102s0020, Kaladp0102s0023, Kaladp0102s0027, Kaladp0102s0031, Kaladp0102s0033, Kaladp0102s0058, Kaladp0102s0101, Kaladp0102s0112, Kaladp0102s0116, Kaladp0102s0118, Kaladp0102s0132, Kaladp0102s0150,
Kaladp0102s0155, Kaladp0102s0160, Kaladp0103s0004, Kaladp0103s0005, Kaladp0103s0009, Kaladp0103s0030, Kaladp0103s0037, Kaladp0110s0007, Kaladp0113s0001, Kaladp0115s0001, Kaladp0115s0002, Kaladp0118s0002, Kaladp0131s0004, Kaladp0131s0016, Kaladp0131s0024, Kaladp0131s0028, Kaladp0131s0037, Kaladp0132s0002, Kaladp0138s0001, Kaladp0148s0001, Kaladp0151s0002, Kaladp0152s0004, Kaladp0152s0014, Kaladp0152s0016, Kaladp0158s0010,
Kaladp0161s0001, Kaladp0161s0002, Kaladp0167s0003, Kaladp0167s0005, Kaladp0167s0010, Kaladp0167s0013, Kaladp0168s0007, Kaladp0168s0012, Kaladp0168s0013, Kaladp0168s0018, Kaladp0170s0001, Kaladp0170s0003, Kaladp0172s0001, Kaladp0172s0022, Kaladp0172s0024, Kaladp0172s0032, Kaladp0178s0001, Kaladp0188s0001, Kaladp0192s0003, Kaladp0192s0041, Kaladp0197s0004, Kaladp0197s0005, Kaladp0208s0015, Kaladp0210s0003, Kaladp0213s0003,
Kaladp0221s0001, Kaladp0227s0001, Kaladp0232s0002, Kaladp0247s0001, Kaladp0250s0007, Kaladp0250s0009, Kaladp0254s0010, Kaladp0254s0011, Kaladp0255s0009, Kaladp0255s0013, Kaladp0260s0001, Kaladp0262s0009, Kaladp0262s0016, Kaladp0262s0031, Kaladp0266s0002, Kaladp0266s0031, Kaladp0269s0001, Kaladp0271s0002, Kaladp0277s0001, Kaladp0277s0002, Kaladp0278s0009, Kaladp0281s0003, Kaladp0297s0001, Kaladp0325s0002, Kaladp0325s0011,
Kaladp0332s0001, Kaladp0332s0002, Kaladp0334s0001, Kaladp0337s0003, Kaladp0351s0007, Kaladp0351s0027, Kaladp0367s0002, Kaladp0374s0002, Kaladp0375s0009, Kaladp0375s0019, Kaladp0395s0014, Kaladp0418s0014, Kaladp0418s0031, Kaladp0421s0002, Kaladp0421s0003, Kaladp0422s0003, Kaladp0423s0005, Kaladp0423s0006, Kaladp0423s0011, Kaladp0424s0005, Kaladp0427s0002, Kaladp0427s0030, Kaladp0427s0032, Kaladp0427s0036, Kaladp0440s0001,
Kaladp0441s0002, Kaladp0442s0016, Kaladp0442s0028, Kaladp0442s0029, Kaladp0442s0032, Kaladp0442s0033, Kaladp0442s0036, Kaladp0442s0046, Kaladp0445s0001, Kaladp0457s0008, Kaladp0457s0009, Kaladp0457s0010, Kaladp0457s0016, Kaladp0457s0028, Kaladp0469s0001, Kaladp0472s0002, Kaladp0472s0021, Kaladp0472s0025, Kaladp0476s0012, Kaladp0476s0013, Kaladp0478s0002, Kaladp0481s0006, Kaladp0484s0002, Kaladp0487s0001, Kaladp0488s0006,
Kaladp0488s0009, Kaladp0488s0010, Kaladp0489s0004, Kaladp0490s0018, Kaladp0492s0002, Kaladp0493s0006, Kaladp0496s0003, Kaladp0496s0011, Kaladp0498s0003, Kaladp0507s0001, Kaladp0515s0020, Kaladp0515s0033, Kaladp0515s0049, Kaladp0515s0058, Kaladp0515s0065, Kaladp0515s0079, Kaladp0515s0086, Kaladp0515s0096, Kaladp0515s0110, Kaladp0515s0118, Kaladp0515s0139, Kaladp0515s0144, Kaladp0515s0145, Kaladp0515s0161, Kaladp0515s0171,
Kaladp0515s0181, Kaladp0515s0182, Kaladp0515s0187, Kaladp0515s0193, Kaladp0515s0195, Kaladp0515s0200, Kaladp0515s0201, Kaladp0515s0202, Kaladp0515s0203, Kaladp0515s0237, Kaladp0516s0004, Kaladp0517s0007, Kaladp0520s0019, Kaladp0538s0009, Kaladp0538s0018, Kaladp0538s0021, Kaladp0539s0001, Kaladp0550s0005, Kaladp0550s0015, Kaladp0550s0032, Kaladp0550s0033, Kaladp0550s0036, Kaladp0550s0039, Kaladp0550s0044, Kaladp0550s0045,
Kaladp0550s0058, Kaladp0550s0065, Kaladp0550s0066, Kaladp0550s0076, Kaladp0552s0001, Kaladp0552s0002, Kaladp0554s0003, Kaladp0561s0002, Kaladp0566s0005, Kaladp0574s0014, Kaladp0574s0015, Kaladp0577s0006, Kaladp0577s0007, Kaladp0577s0012, Kaladp0577s0013, Kaladp0577s0033, Kaladp0586s0005, Kaladp0588s0003, Kaladp0589s0002, Kaladp0589s0006, Kaladp0589s0010, Kaladp0589s0013, Kaladp0593s0001, Kaladp0601s0002, Kaladp0605s0002,
Kaladp0606s0019, Kaladp0607s0003, Kaladp0607s0015, Kaladp0607s0024, Kaladp0607s0025, Kaladp0607s0035, Kaladp0607s0039, Kaladp0607s0046, Kaladp0607s0050, Kaladp0610s0003, Kaladp0616s0002, Kaladp0630s0010, Kaladp0630s0017, Kaladp0630s0034, Kaladp0630s0037, Kaladp0630s0040, Kaladp0630s0060, Kaladp0630s0068, Kaladp0630s0077, Kaladp0630s0080, Kaladp0666s0018, Kaladp0666s0033, Kaladp0666s0039, Kaladp0669s0002, Kaladp0669s0003,
Kaladp0671s0006, Kaladp0671s0012, Kaladp0671s0016, Kaladp0671s0017, Kaladp0674s0013, Kaladp0674s0021, Kaladp0674s0022, Kaladp0674s0029, Kaladp0674s0032, Kaladp0674s0038, Kaladp0674s0039, Kaladp0674s0050, Kaladp0674s0054, Kaladp0674s0069, Kaladp0674s0077, Kaladp0674s0078, Kaladp0674s0085, Kaladp0674s0086, Kaladp0674s0087, Kaladp0674s0089, Kaladp0674s0110, Kaladp0674s0111, Kaladp0674s0114, Kaladp0674s0118, Kaladp0674s0119,
Kaladp0674s0121, Kaladp0674s0125, Kaladp0674s0128, Kaladp0674s0133, Kaladp0674s0138, Kaladp0674s0144, Kaladp0674s0152, Kaladp0674s0168, Kaladp0674s0191, Kaladp0693s0005, Kaladp0722s0002, Kaladp0733s0001, Kaladp0734s0003, Kaladp0747s0003, Kaladp0747s0020, Kaladp0748s0010, Kaladp0748s0024, Kaladp0748s0028, Kaladp0748s0039, Kaladp0753s0002, Kaladp0756s0004, Kaladp0757s0001, Kaladp0769s0002, Kaladp0770s0002, Kaladp0771s0001,
Kaladp0772s0001, Kaladp0772s0002, Kaladp0779s0007, Kaladp0779s0009, Kaladp0779s0018, Kaladp0779s0019, Kaladp0780s0001, Kaladp0791s0006, Kaladp0798s0002, Kaladp0803s0001, Kaladp0808s0005, Kaladp0808s0028, Kaladp0808s0058, Kaladp0809s0004, Kaladp0809s0021, Kaladp0809s0024, Kaladp0809s0025, Kaladp0809s0044, Kaladp0809s0046, Kaladp0809s0048, Kaladp0809s0072, Kaladp0809s0099, Kaladp0809s0102, Kaladp0809s0116, Kaladp0809s0120,
Kaladp0809s0121, Kaladp0809s0122, Kaladp0809s0128, Kaladp0809s0133, Kaladp0809s0135, Kaladp0809s0136, Kaladp0809s0138, Kaladp0809s0141, Kaladp0816s0002, Kaladp0816s0003, Kaladp0821s0003, Kaladp0822s0026, Kaladp0824s0001, Kaladp0824s0019, Kaladp0824s0020, Kaladp0837s0005, Kaladp0840s0002, Kaladp0840s0003, Kaladp0840s0020, Kaladp0840s0022, Kaladp0840s0023, Kaladp0840s0032, Kaladp0840s0043, Kaladp0843s0003, Kaladp0863s0015,
Kaladp0863s0021, Kaladp0863s0022, Kaladp0863s0034, Kaladp0863s0036, Kaladp0867s0008, Kaladp0867s0025, Kaladp0867s0030, Kaladp0867s0033, Kaladp0867s0036, Kaladp0867s0043, Kaladp0868s0007, Kaladp0868s0023, Kaladp0868s0028, Kaladp0868s0040, Kaladp0868s0042, Kaladp0871s0001, Kaladp0872s0022, Kaladp0872s0039, Kaladp0877s0001, Kaladp0877s0005, Kaladp0878s0002, Kaladp0878s0011, Kaladp0878s0018, Kaladp0878s0023, Kaladp0878s0024,
Kaladp0878s0025, Kaladp0878s0029, Kaladp0878s0032, Kaladp0878s0036, Kaladp0878s0037, Kaladp0878s0038, Kaladp0878s0043, Kaladp0878s0045, Kaladp0879s0001, Kaladp0891s0004, Kaladp0906s0001, Kaladp0906s0004, Kaladp0906s0006, Kaladp0911s0011, Kaladp0912s0001, Kaladp0913s0001, Kaladp0914s0001, Kaladp0914s0003, Kaladp0921s0016, Kaladp0921s0021, Kaladp0926s0010, Kaladp0926s0013, Kaladp0930s0002, Kaladp0933s0001, Kaladp0955s0005,
Kaladp0957s0001, Kaladp0958s0004, Kaladp0964s0001, Kaladp0964s0019, Kaladp0964s0028, Kaladp0967s0026, Kaladp0967s0028, Kaladp0972s0006, Kaladp0972s0007, Kaladp0972s0019, Kaladp0972s0024, Kaladp0975s0001, Kaladp0977s0012, Kaladp0978s0001, Kaladp0979s0004, Kaladp0979s0006, Kaladp0998s0001, Kaladp0998s0003, Kaladp1000s0001, Kaladp1000s0002, Kaladp1001s0006, Kaladp1006s0001, Kaladp1006s0005, Kaladp1006s0006, Kaladp1006s0007,
Kaladp1006s0018, Kaladp1006s0022, Kaladp1006s0024, Kaladp1006s0030, Kaladp1013s0001, Kaladp1013s0003, Kaladp1016s0004, Kaladp1016s0007, Kaladp1016s0008, Kaladp1016s0010, Kaladp1016s0016, Kaladp1036s0003, Kaladp1038s0008, Kaladp1040s0001, Kaladp1047s0006, Kaladp1071s0004, Kaladp1071s0005, Kaladp1071s0017, Kaladp1071s0021, Kaladp1076s0001, Kaladp1077s0003, Kaladp1077s0004, Kaladp1119s0002, Kaladp1128s0005, Kaladp1129s0001,
Kaladp1129s0010, Kaladp1129s0016, Kaladp1129s0036, Kaladp1129s0043, Kaladp1138s0002, Kaladp1142s0002, Kaladp1145s0002, Kaladp1153s0004, Kaladp1182s0005, Kaladp1192s0018, Kaladp1201s0005, Kaladp1201s0006, Kaladp1205s0001, Kaladp1205s0003, Kaladp1207s0004, Kaladp1208s0002, Kaladp1221s0012, Kaladp1221s0041, Kaladp1222s0007, Kaladp1222s0017, Kaladp1222s0018, Kaladp1222s0032, Kaladp1222s0044, Kaladp1222s0074, Kaladp1222s0077,
Kaladp1222s0080, Kaladp1228s0013, Kaladp1233s0001, Kaladp1233s0002, Kaladp1241s0001, Kaladp1241s0002, Kaladp1241s0005, Kaladp1244s0002, Kaladp1246s0007, Kaladp1257s0002, Kaladp1262s0002, Kaladp1262s0006, Kaladp1262s0009, Kaladp1295s0014, Kaladp1295s0030, Kaladp1303s0001, Kaladp1303s0002, Kaladp1303s0003, Kaladp1304s0003, Kaladp1304s0006, Kaladp1304s0007, Kaladp1305s0004, Kaladp1307s0001, Kaladp1310s0009, Kaladp1310s0012,
Kaladp1310s0013, Kaladp1314s0001, Kaladp1314s0004, Kaladp1314s0008, Kaladp1314s0009, Kaladp1314s0016, Kaladp1314s0018, Kaladp1314s0019, Kaladp1314s0020, Kaladp1316s0002, Kaladp1318s0001, Kaladp1319s0007, Kaladp1319s0015, Kaladp1319s0027, Kaladp1319s0032, Kaladp1319s0035, Kaladp1322s0001, Kaladp1324s0005, Kaladp1324s0016, Kaladp1324s0017, Kaladp1324s0018, Kaladp1324s0019, Kaladp1324s0023, Kaladp1324s0032
